A KEGG organism pathway
Organism: Mesoplasma tabanidae (Prokaryotes > Bacteria > Mycoplasmatota > Mesoplasma)
The steps and any description are KEGG's general ones. This genome's genes are matched to them by orthology.

[Genes]
- secA (MTABA_v1c00580): preprotein translocase subunit SecA [K03070; EC 7.4.2.8]
- secG (MTABA_v1c00690): preprotein translocase subunit SecG [K03075]
- secY (MTABA_v1c01490): preprotein translocase subunit SecY [K03076]
- ffh (MTABA_v1c05270): signal recognition particle subunit SRP54 [K03106; EC 3.6.5.4]
- ftsY (MTABA_v1c02480): fused signal recognition particle receptor [K03110]
- yidC (MTABA_v1c07360): YidC/Oxa1 family membrane protein insertase [K03217]
- oppF (MTABA_v1c01030): oligopeptide transport system ATP-binding protein [K10823]
- secDF (MTABA_v1c02870): SecD/SecF fusion protein [K12257]
- oppA (MTABA_v1c01040): oligopeptide transport system substrate-binding protein [K15580]
- oppB (MTABA_v1c01000): oligopeptide transport system permease protein [K15581]
- oppC (MTABA_v1c01010): oligopeptide transport system permease protein [K15582]
- oppD (MTABA_v1c01020): oligopeptide transport system ATP-binding protein [K15583]

This pathway is Quorum sensing - Mesoplasma tabanidae.
KEGG pathway mtab02024
Class: Cellular Processes > Cellular community - prokaryotes

Quorum sensing (QS) is a regulatory system that allows bacteria to share information about cell density and adjust gene expression accordingly. All QS bacteria produce and release chemical signal molecules called autoinducers (AIs) that increase in concentration as a function of cell density. The most commonly studied AIs belong to one of the following three categories: acylated homoserine lactones, also referred to as AI-1, used by Gram-negative bacteria; peptide signals, used by Gram-positive bacteria; and AI-2, used by both Gram-negative and Gram-positive bacteria. QS can be divided into at least 4 steps: production of AIs by the bacterial cell; release of AIs, either actively or passively, into the surrounding environment; recognition of AIs by specific receptors; and leading to changes in gene regulation once they exceed a threshold concentration. The processes controlled by QS include virulence, competence, conjugation, antibiotic production, motility, sporulation, and biofilm formation.
